FMN biosynthesis in Lederbergia galactosidilytica

Class: Cofactor biosynthesis. Proteins placed by automatic annotation (unreviewed entries).

Sub-pathway: FMN from riboflavin (ATP route)
Step 1 of 1: riboflavin kinase (EC 2.7.1.26); FAD synthase (EC 2.7.7.2). Genes: ABB05_07960 (A0A177ZX66)
  riboflavin + ATP = FMN + ADP + H(+) [RHEA:14357]
  FMN + ATP + H(+) = FAD + diphosphate [RHEA:17237]
